1851514.13 (emmamglass/ProbioticsAndWomensHealth): Amino sugar and nucleotide sugar metabolism
Organism: Scandinavium goeteborgense
29 reactions and 37 genes.
The model file names no subsystems; reactions are grouped by the subsystem or pathway that their identifiers have in BiGG, VMH, KEGG or MetaCyc, so a group may be only a fragment of its pathway.
Identifiers like sgoe:A8O29_006595 are KEGG genes, often of other species, which seem to stand in for this genome's matching genes.

1. Protein-N(pai)-phosphohistidine:sugar N(pai)-phosphotransferase (rxn15746_c), EC 2.7.1.69
   N-Acetylmuramate + Protein N-pros-phosphohistidine <=> Protein histidine + 2-acetamido-3-O-[(1R)-1-carboxylatoethyl]-2-deoxy-6-O-phosphonato-beta-D-glucopyranose  (cytosol)
   Genes: sgoe:A8O29_006595 or sgoe:A8O29_020965

2. Protein-N(pai)-phosphohistidine:sugar N(pai)-phosphotransferase (rxn15535_c), EC 2.7.1.69
   N-Acetyl-beta-D-glucosamine + Protein N-pros-phosphohistidine <=> N-Acetyl-D-glucosamine 6-phosphate + Protein histidine  (cytosol)
   Genes: sgoe:A8O29_016190

3. N-Acetylmuramate 6-Phosphate Hydro-Lyase (N-Acetyl-D-Glucosamine 6-Phosphate Forming) (rxn15745_c), EC 4.2.1.126
   2-acetamido-3-O-[(1R)-1-carboxylatoethyl]-2-deoxy-6-O-phosphonato-beta-D-glucopyranose + H2O <=> D-Lactate + N-Acetyl-D-glucosamine 6-phosphate  (cytosol)
   Genes: sgoe:A8O29_020960 or sgoe:A8O29_016790

4. N-Acetyl-D-glucosamine-6-phosphate amidohydrolase (rxn01484_c), EC 3.5.1.25
   H2O + N-Acetyl-D-glucosamine 6-phosphate <=> D-Glucosamine phosphate + Acetate  (cytosol)
   Genes: sgoe:A8O29_016200 or pjd:Pjdr2_4466

5. D-Glucosamine-6-Phosphate Aminohydrolase (Ketol Isomerizing) (rxn15061_c), EC 3.5.99.6
   H2O + D-Glucosamine phosphate <=> NH3 + 6-O-phosphonato-beta-D-fructofuranose  (cytosol)
   Genes: sgoe:A8O29_016195 or sgoe:A8O29_017865

6. Phosphoglucosamine Mutase (rxn32450_c), EC 5.4.2.10
   D-Glucosamine phosphate <=> D-Glucosamine1-phosphate  (cytosol)
   Genes: sgoe:A8O29_003225

7. Glucosamine-1-Phosphate N-Acetyltransferase (rxn30020_c), EC 2.3.1.157
   D-Glucosamine1-phosphate + Acetyl-CoA => CoA + H+ + N-Acetyl-D-glucosamine1-phosphate  (cytosol)
   Genes: sgoe:A8O29_022480

8. Udp-N-Acetylglucosamine Diphosphorylase (rxn30068_c), EC 2.7.7.23
   N-Acetyl-D-glucosamine1-phosphate + UTP <=> PPi + UDP-N-acetylglucosamine  (cytosol)
   Genes: sgoe:A8O29_022480

9. Phosphoenolpyruvate:Udp-N-Acetyl-D-Glucosamine 1-Carboxyvinyl-Transferase (rxn00461_c), EC 2.5.1.7
   UDP-N-acetylglucosamine + Phosphoenolpyruvate => UDP-N-acetylglucosamine enolpyruvate + Phosphate  (cytosol)
   Genes: sgoe:A8O29_003160 or nsn:EXE58_17550 or cceu:CBR64_13815 or mpli:E1742_16830

10. UDP-N-acetylmuramate:NADP+ oxidoreductase (rxn02285_c), EC 1.1.1.158, 1.3.1.98
   NADP + UDP-MurNAc <=> NADPH + H+ + UDP-N-acetylglucosamine enolpyruvate  (cytosol)
   Genes: sgoe:A8O29_021440

11. UDP-N-acetylmuramate:NADP+ oxidoreductase (rxn02284_c), EC 1.1.1.158, 1.3.1.98
   UDP-MurNAc + NAD <=> NADH + H+ + UDP-N-acetylglucosamine enolpyruvate  (cytosol)
   Genes: sgoe:A8O29_021440

12. Udp-N-Acetylglucosamine Hydro-Lyase (Inverting; Udp-2-Acetamido-2,6-Dideoxy-Beta-L-Arabino-Hexos-4-Ulose-Forming) (rxn16543_c), EC 4.2.1.115
   UDP-N-acetylglucosamine => UDP-2-acetamido-2,6-dideoxy-beta-L-arabino-4-hexulose + H2O  (cytosol)
   Genes: sgoe:A8O29_008100

13. Udp-4-Amino-4,6-Dideoxy-N-Acetyl-Beta-L-Altrosamine:2-Oxoglutarate Aminotransferase (rxn16666_c), EC 2.6.1.92
   UDP-2-acetamido-4-amino-2,4,6-trideoxy-beta-L-altrose + 2-Oxoglutarate <=> UDP-2-acetamido-2,6-dideoxy-beta-L-arabino-4-hexulose + L-Glutamate  (cytosol)
   Genes: tid:Thein_0446

14. rxn07474 (rxn07474_c), EC 2.6.1.87, 2.6.1.92
   L-Glutamate + UDP-L-Ara4O <=> UDP-L-Ara4N + 2-Oxoglutarate  (cytosol)
   Genes: drs:DEHRE_13200 or sgoe:A8O29_001740

15. rxn07475 (rxn07475_c), EC 2.1.2.13
   UDP-L-Ara4N + 10-Formyltetrahydrofolate <=> UDP-L-Ara4FN + H+ + Tetrahydrofolate  (cytosol)
   Genes: sgoe:A8O29_001750

16. Udp-4-Deoxy-4-Formamido-L-Arabinose:Undecaprenyl-Phosphate 4-Deoxy-4-Formamido-L-Arabinosyltransferase (rxn07476_c), EC 2.4.2.-, 2.7.8.30
   UDP-L-Ara4FN + H+ + Undecaprenylphosphate <=> Undecaprenyl phosphate alpha-L-Ara4FN + UDP  (cytosol)
   Genes: sgoe:A8O29_001745

17. UDP-N-acetyl-D-glucosamine 2-epimerase (rxn00297_c), EC 5.1.3.14
   UDP-N-acetylglucosamine <=> UDP-N-acetyl-D-mannosamine  (cytosol)
   Genes: sgoe:A8O29_021795

18. UDP-N-acetyl-D-mannosamine:NAD+ 1-oxidoreductase (rxn02377_c), EC 1.1.1.-, 1.1.1.336
   UDP-N-acetyl-D-mannosamine + H2O + 2 NAD <=> UDP-N-acetyl-D-mannosaminouronate + 2 NADH + 3 H+  (cytosol)
   Genes: sgoe:A8O29_021790

19. Atp:N-Acetyl-D-Glucosamine 6-Phosphotransferase (rxn15155_c), EC 2.7.1.59
   N-Acetyl-beta-D-glucosamine + ATP <=> ADP + H+ + N-Acetyl-D-glucosamine 6-phosphate  (cytosol)
   Genes: sgoe:A8O29_014105

20. N-Acetyl-D-glucosamine 6-phosphate 2-epimerase (rxn01506_c), EC 5.1.3.9
   N-Acetyl-D-glucosamine 6-phosphate <=> N-Acetylmannosamine 6-phosphate  (cytosol)
   Genes: sgoe:A8O29_003035 or len:LEP3755_23670

21. ATP:N-acyl-D-mannosamine 6-phosphotransferase (rxn01951_c), EC 2.7.1.60
   N-Acetyl-D-mannosamine + ATP <=> ADP + H+ + N-Acetylmannosamine 6-phosphate  (cytosol)
   Genes: sgoe:A8O29_003040

22. chitobiose N-acetylglucosaminohydrolase (rxn15005_c), EC 3.2.1.52
   Chitobiose + H2O <=> 2 N-Acetyl-beta-D-glucosamine  (cytosol)
   Genes: sgoe:A8O29_020045 or abra:BN85314460 or aaxa:NCTC10138_00181 or sgoe:A8O29_014165

23. rxn07473 (rxn07473_c), EC 1.1.1.305
   NAD + UDPglucuronate => UDP-L-Ara4O + NADH + CO2  (cytosol)
   Genes: sgoe:A8O29_001750

24. CDP-4-dehydro-3,6-dideoxy-D-glucose:NAD+ 3-oxydoreductase (rxn02432_c), EC 1.17.1.1
   CDP-4-dehydro-3,6-dideoxy-D-glucose + H2O + NAD <=> CDP-4-dehydro-6-deoxy-D-glucose + NADH + H+  (cytosol)
   Genes: ype:YPO3116

25. CDP-4-dehydro-3,6-dideoxy-D-glucose:NADP+ 3-oxydoreductase (rxn02433_c), EC 1.17.1.1
   H2O + NADP + CDP-4-dehydro-3,6-dideoxy-D-glucose <=> NADPH + H+ + CDP-4-dehydro-6-deoxy-D-glucose  (cytosol)
   Genes: ype:YPO3116

26. UDP-2,4-bis(acetamido)-2,4,6-trideoxy-beta-L-altropyranose hydrolase (rxn16675_c), EC 3.6.1.57
   UDP-2,4-bis(acetamido)-2,4,6-trideoxy-beta-L-altropyranose + H2O <=> 2,4-Bis(acetamido)-2,4,6-trideoxy-beta-L-altropyranose + UDP  (cytosol)
   Genes: ppr:PBPRA2708

27. phosphoenolpyruvate:2,4-bis(acetylamino)-2,4,6-trideoxy-beta-L-altropyranose transferase (phosphate-hydrolysing, 2,7-acetylamino-transfering, 2-carboxy-2-oxoethyl-forming) (rxn16682_c), EC 2.5.1.97
   2,4-Bis(acetamido)-2,4,6-trideoxy-beta-L-altropyranose + H2O + Phosphoenolpyruvate => 5,7-Bis(acetylamino)-3,5,7,9-tetradeoxy-L-glycero-alpha-L-manno-2-nonulopyranosonic acid + Phosphate  (cytosol)
   Genes: cste:H3L98_05395

28. CTP:pseudaminate cytidylyltransferase (rxn16684_c), EC 2.7.7.81
   5,7-Bis(acetylamino)-3,5,7,9-tetradeoxy-L-glycero-alpha-L-manno-2-nonulopyranosonic acid + CTP => CMP-5,7-diacetamido-3,5,7,9-tetradeoxy-L-glycero-alpha-L-manno-non-2-ulopyranosonate + PPi + H+  (cytosol)
   Genes: sgoe:A8O29_008110

29. N-Acetylneuraminate pyruvate-lyase (N-acetyl-D-mannosamine-forming) (rxn15267_c), EC 4.1.3.3
   5-acetamido-3,5-dideoxy-D-glycero-beta-D-galacto-non-2-ulopyranosonate <=> Pyruvate + N-Acetyl-D-mannosamine  (cytosol)
   Genes: sgoe:A8O29_003025